One subsystem of Path2Models BMID000000140213, a genome-scale metabolic model of Brucella pinnipedialis (strain NCTC 12890 / BCCN 94-73 / B2/94): 25 reactions and 51 genes.
The model assigns no subsystems; reactions are grouped by the KEGG pathway of their KEGG reaction, so a group may be only a fragment of its pathway. Arrows are two-way because the pipeline did not curate directions.

- (6S)-5,6,7,8-tetrahydrofolate + N-formylmethionyl-tRNA(fMet) ⇌ 10-formyltetrahydrofolate(2-) + Met-tRNA(Met) in the intracellular. 10-Formyltetrahydrofolate:L-methionyl-tRNA N-formyltransferase (EC 2.1.2.9), encoded by BPI_II1090.
- H(+) + diphosphate(3-) + AMP + Met-tRNA(Met) ⇌ ATP + L-methionine zwitterion + tRNA(Met) in the intracellular. L-Methionine:tRNAMet ligase (AMP-forming) (EC 6.1.1.10), encoded by BPI_I1034 or MetaCyc_GJF0_1032_MONOMER.
- H(+) + ATP + L-cysteine zwitterion + tRNA(Cys) ⇌ diphosphate(3-) + AMP + L-cysteinyl-tRNA(Cys) in the intracellular. L-Cysteine:tRNA(Cys) ligase (AMP-forming) (EC 6.1.1.16), encoded by BPI_I710 or MetaCyc_GJF0_707_MONOMER.
- ATP + L-glutamate + tRNA(Glu) ⇌ diphosphate(3-) + AMP + L-glutamyl-tRNA(Glu) in the intracellular. L-glutamate:tRNA(Glu) ligase (AMP-forming) (EC 6.1.1.17, 6.1.1.24), encoded by BPI_I1056 or BPI_I1193 or MetaCyc_GJF0_1705_MONOMER or MetaCyc_GJF0_1054_MONOMER or MetaCyc_GJF0_1191_MONOMER.
- H2O + ATP + L-glutamine zwitterion + L-glutamyl-tRNA(Glu) ⇌ 2 H(+) + ADP + L-glutamate + Gln-tRNA(Gln) + phosphate in the intracellular. Glu-tRNA(Gln):L-glutamine amido-ligase(ADP-forming) (EC 6.3.5.7), encoded by BPI_I609 or BPI_I939 or BPI_II648 or BPI_II649 or MetaCyc_GJF0_2888_MONOMER or MetaCyc_GJF0_2889_MONOMER or MetaCyc_GJF0_936_MONOMER.
- H(+) + diphosphate(3-) + AMP + Gln-tRNA(Gln) ⇌ ATP + L-glutamine zwitterion + tRNA(Gln) in the intracellular. L-Glutamine:tRNA(Gln) ligase (AMP-forming) (EC 6.1.1.18), no gene assigned.
- H2O + ATP + L-glutamine zwitterion + L-aspartyl-tRNA(Asn) ⇌ 2 H(+) + ADP + L-glutamate + Asn-tRNA(Asn) + phosphate in the intracellular. Asp-tRNA(Asn):L-glutamine amido-ligase (ADP-forming) (EC 6.3.5.6), encoded by BPI_I609 or BPI_I939 or BPI_II648 or BPI_II649.
- H(+) + diphosphate(3-) + AMP + Asn-tRNA(Asn) ⇌ L-asparagine zwitterion + ATP + tRNA(Asn) in the intracellular. L-Asparagine:tRNA(Asn) ligase (AMP-forming) (EC 6.1.1.22), no gene assigned.
- H(+) + ATP + tRNA(Gln) + L-glutamate ⇌ diphosphate(3-) + AMP + L-glutamyl-tRNA(Glu) in the intracellular. L-Glutamate:tRNA(Gln) ligase (AMP-forming) (EC 6.1.1.24), encoded by MetaCyc_GJF0_1191_MONOMER.
- H(+) + diphosphate(3-) + AMP + L-isoleucyl-tRNA(Ile) ⇌ L-isoleucine zwitterion + ATP + tRNA(Ile) in the intracellular. L-Isoleucine:tRNA(Ile) ligase (AMP-forming) (EC 6.1.1.5), encoded by BPI_II199 or MetaCyc_GJF0_2439_MONOMER.
- H(+) + diphosphate(3-) + AMP + L-histidyl-tRNA(His) ⇌ L-histidine zwitterion + ATP + tRNA(His) in the intracellular. L-Histidine:tRNA(His) ligase (AMP-forming) (EC 6.1.1.21), encoded by BPI_II185 or MetaCyc_GJF0_2425_MONOMER.
- H(+) + diphosphate(3-) + AMP + L-phenylalanyl-tRNA(Phe) ⇌ ATP + tRNA(Phe) + L-phenylalanine in the intracellular. L-Phenylalanine:tRNA(Ala) ligase (AMP-forming) (EC 6.1.1.20), encoded by BPI_I2180 or BPI_I2181 or MetaCyc_GJF0_2178_MONOMER or MetaCyc_GJF0_2179_MONOMER.
- 2 H(+) + diphosphate(3-) + AMP + Arg-tRNA(Arg) ⇌ ATP + L-argininium(1+) + tRNA(Arg) in the intracellular. L-Arginine:tRNA(Arg) ligase (AMP-forming) (EC 6.1.1.19), encoded by BPI_I913 or MetaCyc_GJF0_910_MONOMER.
- H(+) + diphosphate(3-) + AMP + glycyl-tRNA(Gly) ⇌ glycine + ATP + tRNA(Gly) in the intracellular. glycine:tRNA(Gly) ligase (AMP-forming) (EC 6.1.1.14), encoded by BPI_I434 or BPI_I435 or MetaCyc_GJF0_433_MONOMER or MetaCyc_GJF0_434_MONOMER.
- ATP + L-aspartate(1-) + tRNA(Asp) ⇌ diphosphate(3-) + AMP + L-aspartyl-tRNA(Asn) in the intracellular. L-Aspartate:tRNA(Asp) ligase (AMP-forming) (EC 6.1.1.12, 6.1.1.23), encoded by BPI_I788 or MetaCyc_GJF0_785_MONOMER.
- H(+) + diphosphate(3-) + AMP + L-seryl-tRNA(Ser) ⇌ ATP + L-serine + tRNA(Ser) in the intracellular. L-Serine:tRNA(Ser) ligase (AMP-forming) (EC 6.1.1.11), encoded by BPI_I921 or MetaCyc_GJF0_918_MONOMER.
- H(+) + ATP + L-serine + tRNA(Sec) ⇌ diphosphate(3-) + AMP + L-seryl-tRNA(Sec) in the intracellular. L-serine:tRNASec ligase (AMP-forming) (EC 6.1.1.11), encoded by BPI_I921 or MetaCyc_GJF0_918_MONOMER.
- H(+) + diphosphate(3-) + AMP + L-valyl-tRNA(Val) ⇌ L-valine zwitterion + ATP + tRNA(Val) in the intracellular. L-Valine:tRNAVal ligase (AMP-forming) (EC 6.1.1.9), encoded by BPI_I987 or MetaCyc_GJF0_985_MONOMER.
- H(+) + diphosphate(3-) + AMP + Ala-tRNA(Ala) ⇌ ATP + L-alanine zwitterion + tRNA(Ala) in the intracellular. L-Alanine:tRNA(Ala) ligase (AMP-forming) (EC 6.1.1.7), encoded by BPI_I1249 or MetaCyc_GJF0_1247_MONOMER.
- H(+) + ATP + L-lysinium(1+) + MNXM95609 ⇌ diphosphate(3-) + AMP + L-lysyl-tRNA(Lys) in the intracellular. L-Lysine:tRNALys ligase (AMP-forming) (EC 6.1.1.6), encoded by BPI_II846 or MetaCyc_GJF0_3086_MONOMER.
- H(+) + diphosphate(3-) + AMP + Leu-tRNA(Leu) ⇌ L-leucine zwitterion + ATP + tRNA(Leu) in the intracellular. L-Leucine:tRNA(Leu) ligase (AMP-forming) (EC 6.1.1.4), encoded by BPI_I1863 or MetaCyc_GJF0_1861_MONOMER.
- H(+) + diphosphate(3-) + AMP + L-threonyl-tRNA(Thr) ⇌ L-threonine zwitterion + ATP + tRNA(Thr) in the intracellular. L-Threonine:tRNA(Thr) ligase (AMP-forming) (EC 6.1.1.3), encoded by BPI_I1114 or MetaCyc_GJF0_1112_MONOMER.
- H(+) + diphosphate(3-) + AMP + L-tryptophyl-tRNA(Trp) ⇌ ATP + tRNA(Trp) + L-tryptophan zwitterion in the intracellular. L-Tryptophan -tRNA(Trp) ligase (AMP-forming) (EC 6.1.1.2), encoded by BPI_I143 or MetaCyc_GJF0_143_MONOMER.
- H(+) + diphosphate(3-) + AMP + L-tyrosyl-tRNA(Tyr) ⇌ ATP + L-tyrosine zwitterion + tRNA(Tyr) in the intracellular. L-Tyrosine:tRNA(Tyr) ligase (AMP-forming) (EC 6.1.1.1), encoded by BPI_I965 or MetaCyc_GJF0_963_MONOMER.
- H(+) + diphosphate(3-) + AMP + L-prolyl-tRNA(Pro) ⇌ L-proline + ATP + tRNA(Pro) in the intracellular. L-proline:tRNA(Pro) ligase (AMP-forming) (EC 6.1.1.15), encoded by BPI_I861 or MetaCyc_GJF0_858_MONOMER.

Genes: BPI_II1090, BPI_I1056, BPI_I1193, MetaCyc_GJF0_1705_MONOMER, MetaCyc_GJF0_1054_MONOMER, MetaCyc_GJF0_1191_MONOMER, BPI_II199, MetaCyc_GJF0_2439_MONOMER, BPI_II185, MetaCyc_GJF0_2425_MONOMER, BPI_I2180, BPI_I2181, MetaCyc_GJF0_2178_MONOMER, MetaCyc_GJF0_2179_MONOMER, BPI_I913, MetaCyc_GJF0_910_MONOMER, BPI_I710, MetaCyc_GJF0_707_MONOMER, BPI_I434, BPI_I435, MetaCyc_GJF0_433_MONOMER, MetaCyc_GJF0_434_MONOMER, BPI_I788, MetaCyc_GJF0_785_MONOMER, BPI_I921, MetaCyc_GJF0_918_MONOMER, BPI_I1034, MetaCyc_GJF0_1032_MONOMER, BPI_I987, MetaCyc_GJF0_985_MONOMER, BPI_I1249, MetaCyc_GJF0_1247_MONOMER, BPI_II846, MetaCyc_GJF0_3086_MONOMER, BPI_I1863, MetaCyc_GJF0_1861_MONOMER, BPI_I1114, MetaCyc_GJF0_1112_MONOMER, BPI_I143, MetaCyc_GJF0_143_MONOMER, BPI_I965, MetaCyc_GJF0_963_MONOMER, BPI_I861, MetaCyc_GJF0_858_MONOMER, BPI_I609, BPI_I939, BPI_II648, BPI_II649, MetaCyc_GJF0_2888_MONOMER, MetaCyc_GJF0_2889_MONOMER, MetaCyc_GJF0_936_MONOMER

Subsystem: Aminoacyl-tRNA biosynthesis